XMP biosynthesis via de novo pathway in Sphingomonas aerolata

Class: Purine metabolism. Proteins placed by automatic annotation (unreviewed entries).

Sub-pathway: XMP from IMP
Step 1 of 1: IMP dehydrogenase (EC 1.1.1.205). Genes: guaB (C8J24_3100, A0A2T4YN98)
  IMP + NAD(+) + H2O = XMP + NADH + H(+) [RHEA:11708]
